ATP-dependent chromatin remodeling - Cucurbita pepo subsp. pepo (vegetable marrow)
KEGG pathway cpep03082
Organism: Cucurbita pepo subsp. pepo (vegetable marrow) (Eukaryotes > Plants > Eudicots > Cucumber family)
Derived from the reference map by orthology, which does not show that the pathway is active here.
Class: Genetic Information Processing > Chromosome

[Genes]
111778621: ISWI chromatin-remodeling complex ATPase CHR11 [K11654; EC 5.6.2.-]
111785376: ISWI chromatin-remodeling complex ATPase CHR11 [K11654; EC 5.6.2.-]
111778441: ISWI chromatin-remodeling complex ATPase CHR11-like isoform X1 [K11654; EC 5.6.2.-]
NF-YB11 (111795460): DNA polymerase epsilon subunit 3 [K02326; EC 2.7.7.7]
NFC5 (111780728): WD-40 repeat-containing protein MSI4 [K10752]
MSI1 (111800901): WD-40 repeat-containing protein MSI1 [K10752]
111792921: WD-40 repeat-containing protein MSI4-like [K10752]
111811574: WD-40 repeat-containing protein MSI2-like [K10752]
111791319: WD-40 repeat-containing protein MSI1-like [K10752]
111792457: WD-40 repeat-containing protein MSI2-like [K10752]
MOM (111787819): helicase protein MOM1 [K11643; EC 5.6.2.-]
PKL (111788081): CHD3-type chromatin-remodeling factor PICKLE [K11643; EC 5.6.2.-]
111779825: histone deacetylase 6-like [K06067; EC 3.5.1.98]
111777450: histone deacetylase 19-like [K06067; EC 3.5.1.98]
111777733: histone deacetylase 9-like isoform X1 [K06067; EC 3.5.1.98]
HD1 (111794330): histone deacetylase 19-like isoform X1 [K06067; EC 3.5.1.98]
111795883: histone deacetylase 9 isoform X1 [K06067; EC 3.5.1.98]
111793206: histone deacetylase 6-like [K06067; EC 3.5.1.98]
111800930: ATP-dependent helicase BRM-like [K11647; EC 5.6.2.-]
111789760: ATP-dependent helicase BRM-like [K11647; EC 5.6.2.-]
BSH (111799625): chromatin structure-remodeling complex protein BSH [K11648]
111788395: SWI/SNF complex subunit SWI3C-like [K11649]
111786360: SWI/SNF complex subunit SWI3D-like [K11649]
SWI3B (111779190): SWI/SNF complex subunit SWI3B [K11649]
SWI3A (111780444): SWI/SNF complex subunit SWI3A [K11649]
111792306: SWI/SNF complex subunit SWI3D-like [K11649]
111797064: SWI/SNF complex subunit SWI3C-like isoform X1 [K11649]
CHB3 (111811377): SWI/SNF complex subunit SWI3D-like isoform X1 [K11649]
111790736: SWI/SNF complex component SNF12 homolog [K11650]
111793723: SWI/SNF complex component SNF12 homolog [K11650]
111792217: SWI/SNF complex component SNF12 homolog [K11650]
ARP4A (111780542): actin-related protein 4 [K11340]
111786206: bromodomain-containing protein 9-like isoform X1 [K22184]
111788062: uncharacterized protein LOC111788062 [K22184]
111796952: uncharacterized protein LOC111796952 [K22184]
111792409: uncharacterized protein LOC111792409 isoform X1 [K22184]
111811650: uncharacterized protein LOC111811650 isoform X1 [K22184]
111781370: DNA helicase INO80-like isoform X1 [K11665; EC 5.6.2.-]
111786043: DNA helicase INO80-like [K11665; EC 5.6.2.-]
INO80 (111803535): DNA helicase INO80 [K11665; EC 5.6.2.-]
111798853: chromatin-remodeling complex subunit ies6-like [K11667]
111798122: INO80 complex subunit C-like [K11667]
111776788: uncharacterized protein LOC111776788 [K11671]
111794392: uncharacterized protein LOC111794392 [K11671]
UCH2 (111797025): ubiquitin carboxyl-terminal hydrolase 2 isoform X1 [K05610; EC 3.4.19.12]
111792866: ruvB-like protein 1 isoform X1 [K04499; EC 5.6.2.4]
111791286: ruvB-like protein 1 [K04499; EC 5.6.2.4]
111782222: ruvB-like 2 [K11338; EC 5.6.2.3]
111803530: ruvB-like 2 [K11338; EC 5.6.2.3]
111779288: actin-related protein 5-like isoform X1 [K11672]
ARP5 (111792701): actin-related protein 5-like isoform X1 [K11672]
ARP9 (111800951): actin-related protein 9 isoform X1 [K11673]
PIE1 (111800319): protein PHOTOPERIOD-INDEPENDENT EARLY FLOWERING 1 [K11661; EC 5.6.2.-]
111779340: SWR1-complex protein 4-like [K11324]
111807664: SWR1-complex protein 4-like isoform X1 [K11324]
111804427: transcription initiation factor TFIID subunit 14b-like isoform X1 [K11341]
SWC2 (111808856): SWR1 complex subunit 2 [K11664]
111787452: histone H2A-like [K11251]
111778379: probable histone H2A variant 3 [K11251]
111781006: histone H2A-beta, sperm-like [K11251]
111783660: histone H2A [K11251]
111785454: histone H2A.6-like [K11251]
111787141: probable histone H2AXb [K11251]
111776858: histone H2A [K11251]
111779969: probable histone H2AXb [K11251]
111776467: histone H2A variant 1-like [K11251]
111807275: probable histone H2A variant 3 [K11251]
111794511: histone H2A-like [K11251]
111796656: histone H2A.6-like [K11251]
RAT5 (111810071): histone H2A.6 [K11251]
111792900: probable histone H2AXb [K11251]
111807132: histone H2AX-like [K11251]
111807133: histone H2AX-like [K11251]
111807134: histone H2AX [K11251]
111807135: histone H2AX [K11251]
111794662: histone H2A variant 1 [K11251]
111804777: histone H2A.1-like [K11251]
ARP6 (111805150): actin-related protein 6 [K11662]
SEF (111777562): SWR1 complex subunit 6 isoform X1 [K11663]
111781324: transformation/transcription domain-associated protein-like [K08874]
111803794: transformation/transcription domain-associated protein-like isoform X1 [K08874]
111804230: protein MRG1-like [K11339]
111781248: protein MRG1-like [K11339]
111797191: protein MRG1-like isoform X1 [K11339]
111793557: enhancer of polycomb homolog 2 [K11322]
111779336: chromatin modification-related protein MEAF6-like [K11344]
